Heme synthesis in Achromobacter xylosoxidans ERR2221246
Subsystem of AGORA2 Achromobacter xylosoxidans ERR2221246, a genome-scale metabolic model of Achromobacter xylosoxidans ERR2221246, version 2.01. It holds 9 reactions and 10 genes.

1. Ferrochelatase, Cytosol
   Fe2+ + Protoporphyrin -> 2 H+ + Protoheme  (cytosol)
   Genes: ERR2221246.contigs.RAST.CDS.3964

2. Heme O synthase, EC 2.5.1.-
   Farnesyl diphosphate + H2O + Protoheme -> Heme O + Diphosphate  (cytosol)
   Genes: ERR2221246.contigs.RAST.CDS.3456

3. glutamate-1-semialdehyde aminotransferase, EC 5.4.3.8
   L-Glutamate 1-semialdehyde <-> 5-Amino-4-oxopentanoate  (cytosol)
   Genes: ERR2221246.contigs.RAST.CDS.65 or ERR2221246.contigs.RAST.CDS.3028 or ERR2221246.contigs.RAST.CDS.3029

4. Porphobilinogen Synthase, EC 4.2.1.24
   2 5-Amino-4-oxopentanoate -> 2 H2O + H+ + Porphobilinogen  (cytosol)
   Genes: ERR2221246.contigs.RAST.CDS.2965

5. Hydroxymethylbilane Synthase, EC 2.5.1.61, 4.3.1.8
   H2O + 4 Porphobilinogen -> Hydroxymethylbilane + 4 Ammonium  (cytosol)
   Genes: ERR2221246.contigs.RAST.CDS.4520

6. Uroporphyrinogen-Iii Synthase, EC 4.2.1.75
   Hydroxymethylbilane -> H2O + Uroporphyrinogen III  (cytosol)
   Genes: ERR2221246.contigs.RAST.CDS.4521

7. Uroporphyrinogen Decarboxylase (Uroporphyrinogen Iii), EC 4.1.1.37
   4 H+ + Uroporphyrinogen III -> 4 CO2 + Coproporphyrinogen III  (cytosol)
   Genes: ERR2221246.contigs.RAST.CDS.1548

8. Coproporphyrinogen Oxidase (O2 Required), EC 1.3.3.3
   Coproporphyrinogen III + 2 H+ + O2 -> 2 CO2 + 2 H2O + Protoporphyrinogen IX  (cytosol)
   Genes: ERR2221246.contigs.RAST.CDS.572

9. uroporphyrinogen decarboxylase (uroporphyrinogen I), EC 4.1.1.37
   UroporphyrinogenI + 4 H+ -> 4 CO2 + Coproporphyrinogen I  (cytosol)
   Genes: ERR2221246.contigs.RAST.CDS.1548

Genes: ERR2221246.contigs.RAST.CDS.572, ERR2221246.contigs.RAST.CDS.3964, ERR2221246.contigs.RAST.CDS.65, ERR2221246.contigs.RAST.CDS.3028, ERR2221246.contigs.RAST.CDS.3029, ERR2221246.contigs.RAST.CDS.3456, ERR2221246.contigs.RAST.CDS.4520, ERR2221246.contigs.RAST.CDS.2965, ERR2221246.contigs.RAST.CDS.4521, ERR2221246.contigs.RAST.CDS.1548